MapMan bin: Protein biosynthesis > organelle machinery > plastidial ribosome > large ribosomal subunit proteome > component psRPL4
Species: Brachypodium distachyon
Database: MapMan bin assignment (PLAZA 5.0)
Identifier: 17.7.2.1.4
Parent bin: Protein biosynthesis > organelle machinery > plastidial ribosome > large ribosomal subunit proteome

Genes assigned to this bin (1):
- LOC100845528 (50S ribosomal protein L4, chloroplastic)
